Ribosome 50S subunit in Skermanella pratensis W17

Genome GCF_008843145.1 (Alphaproteobacteria); 33 of 33 orthologous groups present.

- RplA, Ribosomal protein L1 (COG0081): DPR14_RS18465 (WP_158046463.1, 238 aa)
- RplB, Ribosomal protein L2 (COG0090): DPR14_RS05615 (WP_158044271.1, 275 aa)
- RplC, Ribosomal protein L3 (COG0087): DPR14_RS05600 (WP_158044269.1, 248 aa)
- RplD, Ribosomal protein L4 (COG0088): DPR14_RS05605 (WP_158044270.1, 206 aa)
- RplE, Ribosomal protein L5 (COG0094): DPR14_RS05660 (WP_158044279.1, 180 aa)
- RplF, Ribosomal protein L6P/L9E (COG0097): DPR14_RS05675 (WP_158044282.1, 178 aa)
- RplI, Ribosomal protein L9 (COG0359): DPR14_RS07120 (WP_158044526.1, 191 aa)
- RplJ, Ribosomal protein L10 (COG0244): DPR14_RS18460 (WP_158046462.1, 176 aa)
- RplK, Ribosomal protein L11 (COG0080): DPR14_RS18470 (WP_158046464.1, 142 aa)
- RplL, Ribosomal protein L7/L12 (COG0222): DPR14_RS18455 (WP_158046461.1, 124 aa)
- RplM, Ribosomal protein L13 (COG0102): DPR14_RS23310 (WP_158047276.1, 154 aa)
- RplN, Ribosomal protein L14 (COG0093): DPR14_RS05650 (WP_158044277.1, 122 aa)
- RplO, Ribosomal protein L15 (COG0200): DPR14_RS05695 (WP_158044286.1, 163 aa)
- RplP, Ribosomal protein L16/L10AE (COG0197): DPR14_RS05635 (WP_037453595.1, 141 aa)
- RplQ, Ribosomal protein L17 (COG0203): DPR14_RS05725 (WP_158044291.1, 140 aa)
- RplR, Ribosomal protein L18 (COG0256): DPR14_RS05680 (WP_158044283.1, 120 aa)
- RplS, Ribosomal protein L19 (COG0335): DPR14_RS18740 (WP_158046504.1, 132 aa)
- RplT, Ribosomal protein L20 (COG0292): DPR14_RS23005 (WP_158047223.1, 121 aa)
- RplU, Ribosomal protein L21 (COG0261): DPR14_RS21125 (WP_037457177.1, 103 aa)
- RplV, Ribosomal protein L22 (COG0091): DPR14_RS05625 (WP_158044273.1, 129 aa)
- RplW, Ribosomal protein L23 (COG0089): DPR14_RS05610 (WP_158048002.1, 102 aa)
- RplX, Ribosomal protein L24 (COG0198): DPR14_RS05655 (WP_158044278.1, 106 aa)
- RplY, Ribosomal protein L25 (general stress protein Ctc) (COG1825): DPR14_RS04030 (WP_158044022.1, 203 aa)
- RpmA, Ribosomal protein L27 (COG0211): DPR14_RS21130 (WP_158046903.1, 94 aa)
- RpmB, Ribosomal protein L28 (COG0227): DPR14_RS19695 (WP_158046671.1, 99 aa)
- RpmC, Ribosomal protein L29 (COG0255): DPR14_RS05640 (WP_158044275.1, 67 aa)
- RpmD, Ribosomal protein L30/L7E (COG1841): DPR14_RS05690 (WP_158044285.1, 65 aa)
- RpmE, Ribosomal protein L31 (COG0254): DPR14_RS18975 (WP_037457659.1, 74 aa)
- RpmF, Ribosomal protein L32 (COG0333): DPR14_RS22095 (WP_158047067.1, 61 aa)
- RpmG, Ribosomal protein L33 (COG0267): DPR14_RS06410 (WP_044426262.1, 55 aa)
- RpmH, Ribosomal protein L34 (COG0230): DPR14_RS21745 (WP_158047012.1, 44 aa)
- RpmI, Ribosomal protein L35 (COG0291): DPR14_RS23010 (WP_158047224.1, 66 aa)
- RpmJ, Ribosomal protein L36 (COG0257): DPR14_RS21405 (WP_012973122.1, 41 aa)
